NAD biosynthesis in Metallosphaera sedula DSM 5348

Genome GCA_000016605.1 (Crenarchaeota); 3 of 9 orthologous groups present.

- PncB, Nicotinate phosphoribosyltransferase (COG1488; EC 6.3.4.21): Msed_1623 (ABP95778.1, 388 aa)
- NadE, NAD+ synthase (COG0171; EC 6.3.1.5): Msed_0716 (ABP94891.1, 264 aa)
- NadR, Nicotinamide mononucleotide adenylyltransferase (COG1056; EC 2.7.7.1): Msed_0004 (ABP94181.1, 154 aa)
Not found in this genome: NadB (COG0029), NadA (COG0379), NadC (COG0157), NadD (COG1057), PncC (COG1546), NadR3 (COG3172)
